Pathway: Notch signaling pathway - Vidua macroura (Pin-tailed whydah)
KEGG pathway vmc04330
Organism: Vidua macroura (Pin-tailed whydah) (Eukaryotes > Animals > Birds > Passeriformes)
Genes are placed on KEGG's reference pathway by orthology. The organism may not use every step.
Only part of this genome's gene assignments is listed here.
Class: Environmental Information Processing > Signal transduction

Interactions and regulation (reference wiring, genes placed by orthology)
* Key: -> activation, -| inhibition, => induced expression, =| repressed expression, --- binding, -+- dissociation, ..> indirect effect, -/- lost interaction, ... state change.
* MFNG/LFNG/RFNG -> NOTCH1/NOTCH2 (inhibition)
* NOTCH1/NOTCH2 is linked to RBPJ/RBPJL via Notch intracellular domain
* RBPJ/RBPJL => HES1/HES4; HEY2/HEY1/HEYL
* RBPJ/RBPJL --- SNW1
* DLL1/DLL4 -> NOTCH1/NOTCH2
* JAG1/JAG2 -> NOTCH1/NOTCH2 (inhibition)
* ADAM17 -> NOTCH1/NOTCH2
* NUMB -| NOTCH1/NOTCH2
* ITCH -| NOTCH1/NOTCH2 (ubiquitination)
* the complex of APH1A/128821484 [APH1] + PSEN1/PSEN2 + NCSTN -> NOTCH1/NOTCH2
* EP300 group (EP300, CREBBP, KAT2B, KAT2A) -> RBPJ/RBPJL
* DVL3/DVL1 -| NOTCH1/NOTCH2
* SPEN -| RBPJ/RBPJL
* the complex of HDAC2/HDAC1 + CTBP1/CTBP2/128814815 [CTBP] -| RBPJ/RBPJL
* HES1/HES4 -| RBPJ/RBPJL
* HDAC2/HDAC1 -| RBPJ/RBPJL
* the complex of HDAC2/HDAC1 + NCOR2 -| RBPJ/RBPJL
* ATXN1L/ATXN1 -| RBPJ/RBPJL

Genes
* DVL3 (128811929): segment polarity protein dishevelled [K02353]
* DVL1 (128818227): segment polarity protein dishevelled [K02353]
* NOTCH1 (128817714): Notch 1 [K02599]
* CTBP1 (128805965): C-terminal binding protein [K04496; EC 1.1.1.428]
* CTBP2 (128810447): C-terminal binding protein [K04496; EC 1.1.1.428]
* 128814815: C-terminal binding protein [K04496; EC 1.1.1.428]
* EP300 (128808177): E1A/CREB-binding protein [K04498; EC 2.3.1.48]
* CREBBP (128815286): E1A/CREB-binding protein [K04498; EC 2.3.1.48]
* PSEN1 (128809397): presenilin 1 [K04505; EC 3.4.23.-]
* PSEN2 (128805159): presenilin 2 [K04522; EC 3.4.23.-]
* ITCH (128816026): E3 ubiquitin-protein ligase Itchy [K05632; EC 2.3.2.26]
* MFNG (128808093): fringe [K05948; EC 2.4.1.222]
* LFNG (128815388): fringe [K05948; EC 2.4.1.222]
* RFNG (128816690): fringe [K05948; EC 2.4.1.222]
* DLL1 (128805062): delta [K06051]
* DLL4 (128809389): delta [K06051]
* JAG1 (128805776): jagged-1 [K06052]
* RBPJ (128806030): recombining binding protein suppressor of hairless [K06053]
* RBPJL (128816068): recombining binding protein suppressor of hairless [K06053]
* HES1 (128812072): hairy and enhancer of split 1 [K06054]
* HES4 (128818199): hairy and enhancer of split 1 [K06054]
* NUMB (128809395): numb [K06057]
* ADAM17 (128804600): disintegrin and metalloproteinase domain-containing protein 17 [K06059; EC 3.4.24.86]
* KAT2B (128810451): histone acetyltransferase [K06062; EC 2.3.1.48]
* KAT2A (128819701): histone acetyltransferase [K06062; EC 2.3.1.48]
* SNW1 (128809524): SNW domain-containing protein 1 [K06063]
* NCOR2 (128816123): nuclear receptor co-repressor 2 [K06065]
* HDAC2 (128805423): histone deacetylase 1/2 [K06067; EC 3.5.1.98]
* HDAC1 (128819115): histone deacetylase 1/2 [K06067; EC 3.5.1.98]
* NCSTN (128820569): nicastrin [K06171]
* APH1A (128820254): gamma-secretase subunit APH-1 [K06172]
* 128821484: gamma-secretase subunit APH-1 [K06172]
* HEY2 (128804912): hairy and enhancer of split related with YRPW motif [K09091]
* HEY1 (128807567): hairy and enhancer of split related with YRPW motif [K09091]
* HEYL (128818949): hairy and enhancer of split related with YRPW motif [K09091]
* NOTCH2 (128811280): Notch 2 [K20994]
* JAG2 (128809349): jagged-2 [K21635]
* ATXN1L (128812739): ataxin-1 [K23616]
* ATXN1 (128815833): ataxin-1 [K23616]
* SPEN (128818196): Msx2-interacting protein [K25100]
